MapMan bin: Carbohydrate metabolism > oxidative pentose phosphate pathway
Species: Galdieria sulphuraria
Database: MapMan bin assignment (Mercator4 X4, Ensembl Plants 39)
Identifier: 3.10
Parent bin: Carbohydrate metabolism
Child terms with annotated genes: Carbohydrate metabolism > oxidative pentose phosphate pathway > oxidative phase (5); Carbohydrate metabolism > oxidative pentose phosphate pathway > non-oxidative phase (4)

Carbohydrate metabolism > oxidative pentose phosphate pathway > oxidative phase (5):
- Gasu_02840 (6-phosphogluconate dehydrogenase (decarboxylating))
- Gasu_04100 (glucose-6-phosphate 1-dehydrogenase)
- Gasu_15770 (6-phosphogluconate dehydrogenase)
- Gasu_42750 (glucose-6-phosphate 1-dehydrogenase)
- Gasu_43900 (6-phosphogluconolactonase)

Carbohydrate metabolism > oxidative pentose phosphate pathway > non-oxidative phase (4):
- Gasu_20090 (transketolase)
- Gasu_37650 (ribose 5-phosphate isomerase)
- Gasu_51780 (ribose 5-phosphate isomerase)
- Gasu_55180 (transketolase)
